A KEGG organism pathway
Organism: Candidatus Filomicrobium marinum Y (Prokaryotes > Bacteria > Alphaproteobacteria > Filomicrobium)
Genes are placed on KEGG's reference pathway by orthology. The organism may not use every step.

Genes
- secY (BN1229_v1_0457): preprotein translocase membrane subunit [K03076]
- BN1229_v1_2966: Preprotein translocase subunit SecG [K03075]
- secD (BN1229_v1_2617): Protein translocase subunit SecD [K03072]
- secF (BN1229_v1_2618): Protein translocase subunit SecF [K03074]
- yajC (BN1229_v1_2616): Immunogenic membrane protein YajC [K03210]
- yidC (BN1229_v1_0960): Membrane protein insertase YidC [K03217]
- secA (BN1229_v1_0800): preprotein translocase subunit, ATPase [K03070; EC 7.4.2.8]
- secB (BN1229_v1_1070): Protein-export protein SecB [K03071]
- ffh (BN1229_v1_0875): Signal Recognition Particle (SRP) component with 4.5S RNA (ffs) [K03106; EC 3.6.5.4]
- BN1229_miscRNA7: SRP_bact [K01983]
- ftsY (BN1229_v1_0885): Signal recognition particle receptor FtsY [K03110]
- tatA (BN1229_v1_2606): TatABCE protein translocation system subunit [K03116]
- tatB (BN1229_v1_2607): Sec-independent protein translocase protein TatB [K03117]
- tatC (BN1229_v1_2608): Sec-independent protein translocase protein TatC [K03118]
- BN1229_v1_0856: Signal peptidase I [K03100; EC 3.4.21.89]
- lepB (BN1229_v1_2902): Signal peptidase I [K03100; EC 3.4.21.89]
- lspA (BN1229_v1_0145): Lipoprotein signal peptidase [K03101; EC 3.4.23.36]
- lspA (BN1229_v1_3285): Lipoprotein signal peptidase [K03101; EC 3.4.23.36]

Name of this pathway: Protein export - Candidatus Filomicrobium marinum Y
KEGG pathway fiy03060
Class: Genetic Information Processing > Folding, sorting and degradation
